# Integrated stress response (ISR) signaling pathway - Tenacibaculum jejuense
KEGG pathway tje04156
Organism: Tenacibaculum jejuense (Prokaryotes > Bacteria > Bacteroidota > Tenacibaculum)
Derived from the reference map by orthology, which does not show that the pathway is active here.
Class: Cellular Processes > Cell growth and death

## Genes
* htpG (TJEJU_1717): Chaperone protein HtpG [K04079]
* TJEJU_TRNA22: tRNA-Met [K14230]
* TJEJU_TRNA4: tRNA-Met [K14230]
* TJEJU_TRNA5: tRNA-Met [K14230]
* TJEJU_TRNA60: tRNA-Met [K14230]
* dnaK (TJEJU_1438): chaperone Hsp70, co-chaperone with DnaJ [K04043]
* groEL (TJEJU_3562): chaperone Hsp60, peptide-dependent ATPase, heat shock protein [K04077; EC 5.6.1.7]
